Galactose metabolism in Nannochloropsis salina CCMP1776

Class: Carbohydrate metabolism. Proteins placed by automatic annotation (unreviewed entries).

Member: UDP-glucose 4-epimerase (EC 5.1.3.2). Genes: NSK_003853 (A0A4D9CZK9)
  UDP-alpha-D-glucose = UDP-alpha-D-galactose [RHEA:22168]
